4-aminobutanoate degradation in Todus mexicanus

Class: Amino-acid degradation. Proteins placed by automatic annotation (unreviewed entries).

Member: succinate-semialdehyde dehydrogenase (NAD(+)) (EC 1.2.1.24); succinate-semialdehyde dehydrogenase [NAD(P)(+)] (EC 1.2.1.16). Genes: Aldh5a1 (TODMEX_R02731, A0A851D745)
  succinate semialdehyde + NAD(+) + H2O = succinate + NADH + 2 H(+) [RHEA:13217]
